DNA damage response > DNA-protein crosslink (DPC) repair
Arabidopsis thaliana, MapMan bin assignment (PLAZA 5.0)

Identifier: 14.10
Parent bin: DNA damage response
Child terms with annotated genes: DNA damage response > DNA-protein crosslink (DPC) repair > tyrosyl-DNA phosphodiesterase (TDP1) (1); DNA damage response > DNA-protein crosslink (DPC) repair > protein component peptidase (WSS1a) (1)

DNA damage response > DNA-protein crosslink (DPC) repair > tyrosyl-DNA phosphodiesterase (TDP1) (1):
TDP1

DNA damage response > DNA-protein crosslink (DPC) repair > protein component peptidase (WSS1a) (1):
AT1G55915
